Gut microbiome atlas model msp_1083: Pyruvate metabolism
Organism: unclassified Alistipes (metagenomic species pangenome msp_1083)
10 reactions.
The model file names no subsystems; reactions are grouped by the subsystem or pathway that their identifiers have in BiGG, VMH, KEGG or MetaCyc, so a group may be only a fragment of its pathway.

1. (S)-Malate:NADP+ oxidoreductase(oxaloacetate-decarboxylating), EC 1.1.1.38, 1.1.1.39, 1.1.1.40, 4.1.1.3
   NAD + L-Malate ⇌ NADH + CO2 + Pyruvate  (cytosol)

2. (S)-Malate:NADP+ oxidoreductase(oxaloacetate-decarboxylating), EC 1.1.1.38, 1.1.1.39, 1.1.1.40, 4.1.1.3
   NADP + L-Malate ⇌ NADPH + CO2 + Pyruvate  (cytosol)

3. (R)-Lactate:NAD+ oxidoreductase, EC 1.1.1.28
   NADH + Pyruvate + H+ → NAD + D-Lactate  (cytosol)

4. Oxaloacetate carboxy-lyase, EC 4.1.1.3
   Oxaloacetate + H+ → CO2 + Pyruvate  (cytosol)

5. Acetyl adenylate:CoA ligase (AMP-forming), EC 6.2.1.1
   CoA + Acetyl adenylate → AMP + Acetyl-CoA  (cytosol)

6. Acetyl-CoA hydrolase, EC 3.1.2.1
   H2O + Acetyl-CoA → CoA + Acetate + H+  (cytosol)

7. Acetate:CoA ligase (AMP-forming), EC 6.2.1.1
   PPi + Acetyl adenylate → ATP + Acetate + H+  (cytosol)

8. S-(2-Hydroxyacyl)glutathione hydrolase, EC 3.1.2.6
   H2O + (R)-S-Lactoylglutathione → GSH + H+ + D-Lactate  (cytosol)

9. NTP:pyruvate O2-phosphotransferase, EC 2.7.1.40
   Phosphoenolpyruvate + NDP → Pyruvate + NTP  (cytosol)

10. (R)-S-Lactoylglutathione methylglyoxal-lyase (isomerizing), EC 4.4.1.5
   (R)-S-Lactoylglutathione → GSH + 2-Oxopropanal  (cytosol)